L-arginine biosynthesis in Rhodoplanes roseus

Class: Amino-acid biosynthesis. Proteins placed by automatic annotation (unreviewed entries).

Sub-pathway: N(2)-acetyl-L-ornithine from L-glutamate
Step 1 of 4: amino-acid N-acetyltransferase (EC 2.3.1.1); glutamate N-acetyltransferase (EC 2.3.1.35). Genes: argJ (CH341_18930, A0A327KWM8)
  L-glutamate + acetyl-CoA = N-acetyl-L-glutamate + CoA + H(+) [RHEA:24292]
  N(2)-acetyl-L-ornithine + L-glutamate = N-acetyl-L-glutamate + L-ornithine [RHEA:15349]
Step 2 of 4: acetylglutamate kinase (EC 2.7.2.8). Genes: argB (CH341_07095, A0A327L3T4)
  N-acetyl-L-glutamate + ATP = N-acetyl-L-glutamyl 5-phosphate + ADP [RHEA:14629]
Step 3 of 4: N-acetyl-gamma-glutamyl-phosphate reductase (EC 1.2.1.38). Genes: argC (CH341_04185, A0A327L489)
  N-acetyl-L-glutamate 5-semialdehyde + phosphate + NADP(+) = N-acetyl-L-glutamyl 5-phosphate + NADPH + H(+) [RHEA:21588]
Step 4 of 4: acetylornithine transaminase (EC 2.6.1.11). Genes: argD (CH341_05300, A0A327L6M8)
  N(2)-acetyl-L-ornithine + 2-oxoglutarate = N-acetyl-L-glutamate 5-semialdehyde + L-glutamate [RHEA:18049]

Sub-pathway: carbamoyl phosphate from bicarbonate
Step 1 of 1: carbamoyl-phosphate synthase (glutamine-hydrolyzing) (EC 6.3.5.5). Genes: carA (CH341_09225, A0A327KZX9)
  hydrogencarbonate + L-glutamine + 2 ATP + H2O = carbamoyl phosphate + L-glutamate + 2 ADP + phosphate + 2 H(+) [RHEA:18633]
  L-glutamine + H2O = L-glutamate + NH4(+) [RHEA:15889]
Step 1 of 1: carbamoyl-phosphate synthase (glutamine-hydrolyzing) (EC 6.3.5.5); carbamoyl-phosphate synthase (ammonia) (EC 6.3.4.16). Genes: carB (CH341_27980, A0A327KI15)
  hydrogencarbonate + L-glutamine + 2 ATP + H2O = carbamoyl phosphate + L-glutamate + 2 ADP + phosphate + 2 H(+) [RHEA:18633]
  hydrogencarbonate + NH4(+) + 2 ATP = carbamoyl phosphate + 2 ADP + phosphate + 2 H(+) [RHEA:18029]

Sub-pathway: L-arginine from L-ornithine and carbamoyl phosphate
Step 2 of 3: argininosuccinate synthase (EC 6.3.4.5). Genes: argG (CH341_28545, A0A327KHY7)
  L-citrulline + L-aspartate + ATP = 2-(N(omega)-L-arginino)succinate + AMP + diphosphate + H(+) [RHEA:10932]
Step 3 of 3: argininosuccinate lyase (EC 4.3.2.1). Genes: argH (CH341_03205, A0A327L5E1)
  2-(N(omega)-L-arginino)succinate = fumarate + L-arginine [RHEA:24020]
